L-histidine biosynthesis in Thermotoga petrophila RKU-10

Class: Amino-acid biosynthesis. Proteins placed by automatic annotation (unreviewed entries).

Sub-pathway: L-histidine from 5-phospho-alpha-D-ribose 1-diphosphate
Step 1 of 9: ATP phosphoribosyltransferase (EC 2.4.2.17). Genes: hisG (Tnap_1722, D2C4Y5)
  1-(5-phospho-beta-D-ribosyl)-ATP + diphosphate = 5-phospho-alpha-D-ribose 1-diphosphate + ATP [RHEA:18473]
Step 3 of 9: phosphoribosyl-AMP cyclohydrolase (EC 3.5.4.19); phosphoribosyl-ATP diphosphatase (EC 3.6.1.31). Genes: hisI (Tnap_1729, D2C4Z2)
  1-(5-phospho-beta-D-ribosyl)-5'-AMP + H2O = 1-(5-phospho-beta-D-ribosyl)-5-[(5-phospho-beta-D-ribosylamino)methylideneamino]imidazole-4-carboxamide [RHEA:20049]
  1-(5-phospho-beta-D-ribosyl)-ATP + H2O = 1-(5-phospho-beta-D-ribosyl)-5'-AMP + diphosphate + H(+) [RHEA:22828]
Step 4 of 9: 1-(5-phosphoribosyl)-5-[(5-phosphoribosylamino)methylideneamino]imidazole-4-carboxamide isomerase (EC 5.3.1.16). Genes: hisA (Tnap_1727, D2C4Z0)
  1-(5-phospho-beta-D-ribosyl)-5-[(5-phospho-beta-D-ribosylamino)methylideneamino]imidazole-4-carboxamide = 5-[(5-phospho-1-deoxy-D-ribulos-1-ylimino)methylamino]-1-(5-phospho-beta-D-ribosyl)imidazole-4-carboxamide [RHEA:15469]
Step 5 of 9: imidazole glycerol-phosphate synthase (EC 4.3.2.10). Genes: hisF (Tnap_1728, D2C4Z1)
  5-[(5-phospho-1-deoxy-D-ribulos-1-ylimino)methylamino]-1-(5-phospho-beta-D-ribosyl)imidazole-4-carboxamide + L-glutamine = D-erythro-1-(imidazol-4-yl)glycerol 3-phosphate + 5-amino-1-(5-phospho-beta-D-ribosyl)imidazole-4-carboxamide + L-glutamate + H(+) [RHEA:24793]
Step 5 of 9: imidazole glycerol-phosphate synthase (EC 4.3.2.10); glutaminase (EC 3.5.1.2). Genes: hisH (Tnap_1726, D2C4Y9)
  5-[(5-phospho-1-deoxy-D-ribulos-1-ylimino)methylamino]-1-(5-phospho-beta-D-ribosyl)imidazole-4-carboxamide + L-glutamine = D-erythro-1-(imidazol-4-yl)glycerol 3-phosphate + 5-amino-1-(5-phospho-beta-D-ribosyl)imidazole-4-carboxamide + L-glutamate + H(+) [RHEA:24793]
  L-glutamine + H2O = L-glutamate + NH4(+) [RHEA:15889]
Step 6 of 9: imidazoleglycerol-phosphate dehydratase (EC 4.2.1.19). Genes: hisB (Tnap_1725, D2C4Y8)
  D-erythro-1-(imidazol-4-yl)glycerol 3-phosphate = 3-(imidazol-4-yl)-2-oxopropyl phosphate + H2O [RHEA:11040]
Step 7 of 9: histidinol-phosphate transaminase (EC 2.6.1.9). Genes: hisC (Tnap_1724, D2C4Y7)
  L-histidinol phosphate + 2-oxoglutarate = 3-(imidazol-4-yl)-2-oxopropyl phosphate + L-glutamate [RHEA:23744]
Step 8 of 9: histidinol-phosphatase (EC 3.1.3.15). Genes: Tnap_0125 (D2C5J4)
  L-histidinol phosphate + H2O = L-histidinol + phosphate [RHEA:14465]
Step 9 of 9: histidinol dehydrogenase (EC 1.1.1.23). Genes: hisD (Tnap_1723, D2C4Y6)
  L-histidinol + 2 NAD(+) + H2O = L-histidine + 2 NADH + 3 H(+) [RHEA:20641]
